Ubiquinone biosynthesis in Leishmania panamensis

Class: Cofactor biosynthesis. Proteins placed by automatic annotation (unreviewed entries).

Member: 2-methoxy-6-polyprenyl-1,4-benzoquinol methylase (EC 2.1.1.201). Genes: LPMP_355480 (A0A088S391)
  a 2-methoxy-6-(all-trans-polyprenyl)benzene-1,4-diol + S-adenosyl-L-methionine = a 5-methoxy-2-methyl-3-(all-trans-polyprenyl)benzene-1,4-diol + S-adenosyl-L-homocysteine + H(+) [RHEA:28286]
Member: 3-demethylubiquinol 3-O-methyltransferase (EC 2.1.1.64); polyprenyldihydroxybenzoate methyltransferase (EC 2.1.1.114). Genes: LPMP_344120 (A0A088S192)
  a 3-demethylubiquinol + S-adenosyl-L-methionine = a ubiquinol + S-adenosyl-L-homocysteine + H(+) [RHEA:44380]
  a 3-demethylubiquinone + S-adenosyl-L-methionine = a ubiquinone + S-adenosyl-L-homocysteine [RHEA:81215]
  a 3,4-dihydroxy-5-(all-trans-polyprenyl)benzoate + S-adenosyl-L-methionine = a 4-hydroxy-3-methoxy-5-(all-trans-polyprenyl)benzoate + S-adenosyl-L-homocysteine + H(+) [RHEA:44452]
Member: 4-hydroxybenzoate polyprenyltransferase (EC 2.5.1.39). Genes: LPMP_281410 (A0A088RWZ3)
  an all-trans-polyprenyl diphosphate + 4-hydroxybenzoate = a 4-hydroxy-3-(all-trans-polyprenyl)benzoate + diphosphate [RHEA:44504]
Member: 3-demethoxyubiquinol 3-hydroxylase (EC 1.14.99.60). Genes: LPMP_292370 (A0A088RW19)
  a 5-methoxy-2-methyl-3-(all-trans-polyprenyl)benzene-1,4-diol + AH2 + O2 = a 3-demethylubiquinol + A + H2O [RHEA:50908]
Member: 4-hydroxy-3-methoxy-5-polyprenylbenzoate decarboxylase (EC 4.1.1.130). Genes: LPMP_091430 (A0A088RJ97)
  a 4-hydroxy-3-methoxy-5-(all-trans-polyprenyl)benzoate + H(+) = a 2-methoxy-6-(all-trans-polyprenyl)phenol + CO2 [RHEA:81179]
Other members. Genes: LPMP_141030 (A0A088S5C5)
